(S)-allantoin degradation in Nocardiopsis composta

Class: Nitrogen metabolism. Proteins placed by automatic annotation (unreviewed entries).

Sub-pathway: (S)-ureidoglycolate from allantoate (aminidohydrolase route)
Step 1 of 1: allantoicase (EC 3.5.3.4). Genes: alc (HDA36_002654, A0A7W8QMK6)
  allantoate + H2O = (S)-ureidoglycolate + urea [RHEA:11016]
